MapMan bin: Cytoskeleton organisation > microfilament network > myosin microfilament-based motor protein activities > myosin adaptor protein (MadB)
Species: Cenchrus purpureus
Database: MapMan bin assignment (PLAZA 5.0)
Identifier: 20.2.4.5
Parent bin: Cytoskeleton organisation > microfilament network > myosin microfilament-based motor protein activities

Genes assigned to this bin (8):
- GWHGAORA008672
- GWHGAORA048505
- GWHGAORA045652
- GWHGAORA048553
- GWHGAORA047585
- GWHGAORA045706
- GWHGAORA007283
- GWHGAORA030715
